Metabolism of xenobiotics by cytochrome P450 - Helobdella robusta
KEGG pathway hro00980
Organism: Helobdella robusta (Eukaryotes > Animals > other Protostomes > Annelids)
Derived from the reference map by orthology, which does not show that the pathway is active here.
Class: Metabolism > Xenobiotics biodegradation and metabolism

## Reactions
(1R,2S)-Naphthalene 1,2-oxide => (1R)-Hydroxy-(2R)-glutathionyl-1,2-dihydronaphthalene. (1R,2S)-Naphthalene 1,2-oxide + Glutathione <=> (1R)-Hydroxy-(2R)-glutathionyl-1,2-dihydronaphthalene (R07002, EC 2.5.1.18). Catalysed by glutathione S-transferase: HELRODRAFT_151008, HELRODRAFT_168913, HELRODRAFT_180211, HELRODRAFT_180212, HELRODRAFT_67163; prostaglandin-H2 D-isomerase / glutathione transferase: HELRODRAFT_159857, HELRODRAFT_184883, HELRODRAFT_184885, HELRODRAFT_62415, HELRODRAFT_62623, HELRODRAFT_77319; glutathione S-transferase kappa 1: HELRODRAFT_87059; glutathione S-transferase P: HELRODRAFT_168544, HELRODRAFT_168545.
1,2-Dihydronaphthalene-1,2-diol => Naphthalene-1,2-diol. 1,2-Dihydronaphthalene-1,2-diol + NADP+ <=> Naphthalene-1,2-diol + NADPH + H+ (R07015, EC 1.3.1.20). Catalysed by dihydrodiol dehydrogenase / D-xylose 1-dehydrogenase (NADP): HELRODRAFT_74868.
(1S,2R)-Naphthalene 1,2-oxide => (1R)-Glutathionyl-(2R)-hydroxy-1,2-dihydronaphthalene. (1S,2R)-Naphthalene 1,2-oxide + Glutathione <=> (1R)-Glutathionyl-(2R)-hydroxy-1,2-dihydronaphthalene (R07003, EC 2.5.1.18). Catalysed by glutathione S-transferase: HELRODRAFT_151008, HELRODRAFT_168913, HELRODRAFT_180211, HELRODRAFT_180212, HELRODRAFT_67163; prostaglandin-H2 D-isomerase / glutathione transferase: HELRODRAFT_159857, HELRODRAFT_184883, HELRODRAFT_184885, HELRODRAFT_62415, HELRODRAFT_62623, HELRODRAFT_77319; glutathione S-transferase kappa 1: HELRODRAFT_87059; glutathione S-transferase P: HELRODRAFT_168544, HELRODRAFT_168545.
(1S,2R)-Naphthalene 1,2-oxide => (1S)-Hydroxy-(2S)-glutathionyl-1,2-dihydronaphthalene. (1S,2R)-Naphthalene 1,2-oxide + Glutathione <=> (1S)-Hydroxy-(2S)-glutathionyl-1,2-dihydronaphthalene (R07004, EC 2.5.1.18). Catalysed by glutathione S-transferase: HELRODRAFT_151008, HELRODRAFT_168913, HELRODRAFT_180211, HELRODRAFT_180212, HELRODRAFT_67163; prostaglandin-H2 D-isomerase / glutathione transferase: HELRODRAFT_159857, HELRODRAFT_184883, HELRODRAFT_184885, HELRODRAFT_62415, HELRODRAFT_62623, HELRODRAFT_77319; glutathione S-transferase kappa 1: HELRODRAFT_87059; glutathione S-transferase P: HELRODRAFT_168544, HELRODRAFT_168545.
1-Nitronaphthalene-7,8-oxide => 1-Nitro-7-hydroxy-8-glutathionyl-7,8-dihydronaphthalene. 1-Nitronaphthalene-7,8-oxide + Glutathione <=> 1-Nitro-7-hydroxy-8-glutathionyl-7,8-dihydronaphthalene (R07023, EC 2.5.1.18). Catalysed by glutathione S-transferase: HELRODRAFT_151008, HELRODRAFT_168913, HELRODRAFT_180211, HELRODRAFT_180212, HELRODRAFT_67163; prostaglandin-H2 D-isomerase / glutathione transferase: HELRODRAFT_159857, HELRODRAFT_184883, HELRODRAFT_184885, HELRODRAFT_62415, HELRODRAFT_62623, HELRODRAFT_77319; glutathione S-transferase kappa 1: HELRODRAFT_87059; glutathione S-transferase P: HELRODRAFT_168544, HELRODRAFT_168545.
1-Nitronaphthalene-7,8-oxide => 1-Nitro-7-glutathionyl-8-hydroxy-7,8-dihydronaphthalene. 1-Nitronaphthalene-7,8-oxide + Glutathione <=> 1-Nitro-7-glutathionyl-8-hydroxy-7,8-dihydronaphthalene (R07024, EC 2.5.1.18). Catalysed by glutathione S-transferase: HELRODRAFT_151008, HELRODRAFT_168913, HELRODRAFT_180211, HELRODRAFT_180212, HELRODRAFT_67163; prostaglandin-H2 D-isomerase / glutathione transferase: HELRODRAFT_159857, HELRODRAFT_184883, HELRODRAFT_184885, HELRODRAFT_62415, HELRODRAFT_62623, HELRODRAFT_77319; glutathione S-transferase kappa 1: HELRODRAFT_87059; glutathione S-transferase P: HELRODRAFT_168544, HELRODRAFT_168545.
1-Nitronaphthalene-5,6-oxide => 1-Nitro-5-hydroxy-6-glutathionyl-5,6-dihydronaphthalene. 1-Nitronaphthalene-5,6-oxide + Glutathione <=> 1-Nitro-5-hydroxy-6-glutathionyl-5,6-dihydronaphthalene (R07025, EC 2.5.1.18). Catalysed by glutathione S-transferase: HELRODRAFT_151008, HELRODRAFT_168913, HELRODRAFT_180211, HELRODRAFT_180212, HELRODRAFT_67163; prostaglandin-H2 D-isomerase / glutathione transferase: HELRODRAFT_159857, HELRODRAFT_184883, HELRODRAFT_184885, HELRODRAFT_62415, HELRODRAFT_62623, HELRODRAFT_77319; glutathione S-transferase kappa 1: HELRODRAFT_87059; glutathione S-transferase P: HELRODRAFT_168544, HELRODRAFT_168545.
1-Nitronaphthalene-5,6-oxide => 1-Nitro-5-glutathionyl-6-hydroxy-5,6-dihydronaphthalene. 1-Nitronaphthalene-5,6-oxide + Glutathione <=> 1-Nitro-5-glutathionyl-6-hydroxy-5,6-dihydronaphthalene (R07026, EC 2.5.1.18). Catalysed by glutathione S-transferase: HELRODRAFT_151008, HELRODRAFT_168913, HELRODRAFT_180211, HELRODRAFT_180212, HELRODRAFT_67163; prostaglandin-H2 D-isomerase / glutathione transferase: HELRODRAFT_159857, HELRODRAFT_184883, HELRODRAFT_184885, HELRODRAFT_62415, HELRODRAFT_62623, HELRODRAFT_77319; glutathione S-transferase kappa 1: HELRODRAFT_87059; glutathione S-transferase P: HELRODRAFT_168544, HELRODRAFT_168545.
Bromobenzene-3,4-oxide => 3,4-Dihydro-3-hydroxy-4-S-glutathionyl bromobenzene. Bromobenzene-3,4-oxide + Glutathione <=> 3,4-Dihydro-3-hydroxy-4-S-glutathionyl bromobenzene (R07069, EC 2.5.1.18). Catalysed by glutathione S-transferase: HELRODRAFT_151008, HELRODRAFT_168913, HELRODRAFT_180211, HELRODRAFT_180212, HELRODRAFT_67163; prostaglandin-H2 D-isomerase / glutathione transferase: HELRODRAFT_159857, HELRODRAFT_184883, HELRODRAFT_184885, HELRODRAFT_62415, HELRODRAFT_62623, HELRODRAFT_77319; glutathione S-transferase kappa 1: HELRODRAFT_87059; glutathione S-transferase P: HELRODRAFT_168544, HELRODRAFT_168545.
Bromobenzene-2,3-oxide => 2,3-Dihydro-2-S-glutathionyl-3-hydroxy bromobenzene. Bromobenzene-2,3-oxide + Glutathione <=> 2,3-Dihydro-2-S-glutathionyl-3-hydroxy bromobenzene (R07070, EC 2.5.1.18). Catalysed by glutathione S-transferase: HELRODRAFT_151008, HELRODRAFT_168913, HELRODRAFT_180211, HELRODRAFT_180212, HELRODRAFT_67163; prostaglandin-H2 D-isomerase / glutathione transferase: HELRODRAFT_159857, HELRODRAFT_184883, HELRODRAFT_184885, HELRODRAFT_62415, HELRODRAFT_62623, HELRODRAFT_77319; glutathione S-transferase kappa 1: HELRODRAFT_87059; glutathione S-transferase P: HELRODRAFT_168544, HELRODRAFT_168545.
Benzo[a]pyrene-7,8-dihydrodiol => 7,8-Dihydro-7-hydroxy-8-S-glutathionyl-benzo[a]pyrene. Benzo[a]pyrene-7,8-dihydrodiol + Glutathione <=> 7,8-Dihydro-7-hydroxy-8-S-glutathionyl-benzo[a]pyrene + H2O (R07084, EC 2.5.1.18). Catalysed by glutathione S-transferase: HELRODRAFT_151008, HELRODRAFT_168913, HELRODRAFT_180211, HELRODRAFT_180212, HELRODRAFT_67163; prostaglandin-H2 D-isomerase / glutathione transferase: HELRODRAFT_159857, HELRODRAFT_184883, HELRODRAFT_184885, HELRODRAFT_62415, HELRODRAFT_62623, HELRODRAFT_77319; glutathione S-transferase kappa 1: HELRODRAFT_87059; glutathione S-transferase P: HELRODRAFT_168544, HELRODRAFT_168545.
Benzo[a]pyrene-4,5-oxide => 4,5-Dihydro-4-hydroxy-5-S-glutathionyl-benzo[a]pyrene. Benzo[a]pyrene-4,5-oxide + Glutathione <=> 4,5-Dihydro-4-hydroxy-5-S-glutathionyl-benzo[a]pyrene (R07083, EC 2.5.1.18). Catalysed by glutathione S-transferase: HELRODRAFT_151008, HELRODRAFT_168913, HELRODRAFT_180211, HELRODRAFT_180212, HELRODRAFT_67163; prostaglandin-H2 D-isomerase / glutathione transferase: HELRODRAFT_159857, HELRODRAFT_184883, HELRODRAFT_184885, HELRODRAFT_62415, HELRODRAFT_62623, HELRODRAFT_77319; glutathione S-transferase kappa 1: HELRODRAFT_87059; glutathione S-transferase P: HELRODRAFT_168544, HELRODRAFT_168545.
2,2-Dichloroacetaldehyde => S-(2,2-Dichloro-1-hydroxy)ethyl glutathione. 2,2-Dichloroacetaldehyde + Glutathione <=> S-(2,2-Dichloro-1-hydroxy)ethyl glutathione (R07091, EC 2.5.1.18). Catalysed by glutathione S-transferase: HELRODRAFT_151008, HELRODRAFT_168913, HELRODRAFT_180211, HELRODRAFT_180212, HELRODRAFT_67163; prostaglandin-H2 D-isomerase / glutathione transferase: HELRODRAFT_159857, HELRODRAFT_184883, HELRODRAFT_184885, HELRODRAFT_62415, HELRODRAFT_62623, HELRODRAFT_77319; glutathione S-transferase kappa 1: HELRODRAFT_87059; glutathione S-transferase P: HELRODRAFT_168544, HELRODRAFT_168545.
1,1-Dichloroethylene epoxide => 2-(S-Glutathionyl)acetyl chloride. 1,1-Dichloroethylene epoxide + Glutathione <=> 2-(S-Glutathionyl)acetyl chloride + Hydrochloric acid (R07092, EC 2.5.1.18). Catalysed by glutathione S-transferase: HELRODRAFT_151008, HELRODRAFT_168913, HELRODRAFT_180211, HELRODRAFT_180212, HELRODRAFT_67163; prostaglandin-H2 D-isomerase / glutathione transferase: HELRODRAFT_159857, HELRODRAFT_184883, HELRODRAFT_184885, HELRODRAFT_62415, HELRODRAFT_62623, HELRODRAFT_77319; glutathione S-transferase kappa 1: HELRODRAFT_87059; glutathione S-transferase P: HELRODRAFT_168544, HELRODRAFT_168545.
2-(S-Glutathionyl)acetyl chloride => 2-(S-Glutathionyl)acetyl glutathione. 2-(S-Glutathionyl)acetyl chloride + Glutathione <=> 2-(S-Glutathionyl)acetyl glutathione + Hydrochloric acid (R07094, EC 2.5.1.18). Catalysed by glutathione S-transferase: HELRODRAFT_151008, HELRODRAFT_168913, HELRODRAFT_180211, HELRODRAFT_180212, HELRODRAFT_67163; prostaglandin-H2 D-isomerase / glutathione transferase: HELRODRAFT_159857, HELRODRAFT_184883, HELRODRAFT_184885, HELRODRAFT_62415, HELRODRAFT_62623, HELRODRAFT_77319; glutathione S-transferase kappa 1: HELRODRAFT_87059; glutathione S-transferase P: HELRODRAFT_168544, HELRODRAFT_168545.
Chloroacetyl chloride => S-(2-Chloroacetyl)glutathione. Chloroacetyl chloride + Glutathione <=> S-(2-Chloroacetyl)glutathione + Hydrochloric acid (R07093, EC 2.5.1.18). Catalysed by glutathione S-transferase: HELRODRAFT_151008, HELRODRAFT_168913, HELRODRAFT_180211, HELRODRAFT_180212, HELRODRAFT_67163; prostaglandin-H2 D-isomerase / glutathione transferase: HELRODRAFT_159857, HELRODRAFT_184883, HELRODRAFT_184885, HELRODRAFT_62415, HELRODRAFT_62623, HELRODRAFT_77319; glutathione S-transferase kappa 1: HELRODRAFT_87059; glutathione S-transferase P: HELRODRAFT_168544, HELRODRAFT_168545.
Chloral hydrate => Trichloroethanol. Chloral hydrate + NADH + H+ <=> Trichloroethanol + NAD+ + H2O (R07105, EC 1.1.1.1). Catalysed by S-(hydroxymethyl)glutathione dehydrogenase / alcohol dehydrogenase: HELRODRAFT_95088.
Trichloroethanol <=> Trichloroethanol glucuronide. Trichloroethanol + UDP-glucuronate <=> Trichloroethanol glucuronide + UDP (R07106, EC 2.4.1.17). Catalysed by glucuronosyltransferase: HELRODRAFT_112580, HELRODRAFT_154876, HELRODRAFT_174541, HELRODRAFT_81526.
Trichloroethene => S-(1,2-Dichlorovinyl)glutathione. Trichloroethene + Glutathione <=> S-(1,2-Dichlorovinyl)glutathione + Hydrochloric acid (R07100, EC 2.5.1.18). Catalysed by glutathione S-transferase: HELRODRAFT_151008, HELRODRAFT_168913, HELRODRAFT_180211, HELRODRAFT_180212, HELRODRAFT_67163; prostaglandin-H2 D-isomerase / glutathione transferase: HELRODRAFT_159857, HELRODRAFT_184883, HELRODRAFT_184885, HELRODRAFT_62415, HELRODRAFT_62623, HELRODRAFT_77319; glutathione S-transferase kappa 1: HELRODRAFT_87059; glutathione S-transferase P: HELRODRAFT_168544, HELRODRAFT_168545.
2-Bromoacetaldehyde => S-(Formylmethyl)glutathione. 2-Bromoacetaldehyde + Glutathione <=> S-(Formylmethyl)glutathione + Hydrobromic acid (R07116, EC 2.5.1.18). Catalysed by glutathione S-transferase: HELRODRAFT_151008, HELRODRAFT_168913, HELRODRAFT_180211, HELRODRAFT_180212, HELRODRAFT_67163; prostaglandin-H2 D-isomerase / glutathione transferase: HELRODRAFT_159857, HELRODRAFT_184883, HELRODRAFT_184885, HELRODRAFT_62415, HELRODRAFT_62623, HELRODRAFT_77319; glutathione S-transferase kappa 1: HELRODRAFT_87059; glutathione S-transferase P: HELRODRAFT_168544, HELRODRAFT_168545.
1,2-Dibromoethane => Glutathione episulfonium ion. 1,2-Dibromoethane + Glutathione + H+ <=> Glutathione episulfonium ion + 2 Hydrobromic acid (R07113, EC 2.5.1.18). Catalysed by glutathione S-transferase: HELRODRAFT_151008, HELRODRAFT_168913, HELRODRAFT_180211, HELRODRAFT_180212, HELRODRAFT_67163; prostaglandin-H2 D-isomerase / glutathione transferase: HELRODRAFT_159857, HELRODRAFT_184883, HELRODRAFT_184885, HELRODRAFT_62415, HELRODRAFT_62623, HELRODRAFT_77319; glutathione S-transferase kappa 1: HELRODRAFT_87059; glutathione S-transferase P: HELRODRAFT_168544, HELRODRAFT_168545.
Aflatoxin B1-exo-8,9-epoxide => Aflatoxin B1exo-8,9-epoxide-GSH. Aflatoxin B1-exo-8,9-epoxide + Glutathione <=> Aflatoxin B1exo-8,9-epoxide-GSH (R09409, EC 2.5.1.18). Catalysed by glutathione S-transferase: HELRODRAFT_151008, HELRODRAFT_168913, HELRODRAFT_180211, HELRODRAFT_180212, HELRODRAFT_67163; prostaglandin-H2 D-isomerase / glutathione transferase: HELRODRAFT_159857, HELRODRAFT_184883, HELRODRAFT_184885, HELRODRAFT_62415, HELRODRAFT_62623, HELRODRAFT_77319; glutathione S-transferase kappa 1: HELRODRAFT_87059; glutathione S-transferase P: HELRODRAFT_168544, HELRODRAFT_168545.
4-(N-Nitrosomethylamino)-1-(3-pyridyl)-1-butanone => 4-(Methylnitrosamino)-1-(3-pyridyl)-1-butanol. 4-(N-Nitrosomethylamino)-1-(3-pyridyl)-1-butanone + NADPH + H+ <=> 4-(Methylnitrosamino)-1-(3-pyridyl)-1-butanol + NADP+ (R09420, EC 1.1.1.146, 1.1.1.184). Catalysed by carbonyl reductase 1: HELRODRAFT_70715; corticosteroid 11-beta-dehydrogenase isozyme 1: HELRODRAFT_108742, HELRODRAFT_185224.
Links 4-(Methylnitrosamino)-1-(3-pyridyl)-1-butanol and 4-(Methylnitrosamino)-1-(3-pyridyl)-1-butanol glucuronide. 4-(Methylnitrosamino)-1-(3-pyridyl)-1-butanol + UDP-glucuronate <=> 4-(Methylnitrosamino)-1-(3-pyridyl)-1-butanol glucuronide + UDP (R09426, EC 2.4.1.17). Catalysed by glucuronosyltransferase: HELRODRAFT_112580, HELRODRAFT_154876, HELRODRAFT_174541, HELRODRAFT_81526.
Links 4-(Methylnitrosamino)-1-(3-pyridyl)-1-butanol and NNAL-N-glucuronide. 4-(Methylnitrosamino)-1-(3-pyridyl)-1-butanol + UDP-glucuronate <=> NNAL-N-glucuronide + UDP (R09427, EC 2.4.1.17). Catalysed by glucuronosyltransferase: HELRODRAFT_112580, HELRODRAFT_154876, HELRODRAFT_174541, HELRODRAFT_81526.
